Organism: Coccomyxa subellipsoidea C-169. PlantSEED functional roles with their genes and reactions; genes were assigned by protein similarity to curated Arabidopsis enzymes.

Adenylate kinase (EC 2.7.4.3)
  genes: 32281, 29851, 17923
  ATP + AMP <=> 2 ADP
Nucleoside diphosphate kinase (EC 2.7.4.6)
  genes: 25723, 33687
  ATP + dCDP <=> ADP + dCTP
  ATP + dTDP <=> ADP + TTP
  ATP + GDP <=> ADP + GTP
  ATP + dUDP <=> ADP + dUTP
  ATP + CDP <=> ADP + CTP
  ATP + UDP <=> ADP + UTP
  ATP + dADP <=> ADP + dATP
  ATP + dGDP <=> ADP + dGTP
Adenylosuccinate synthetase (EC 6.3.4.4)
  genes: 47829
  GTP + L-Aspartate + IMP <=> Phosphate + GDP + 2 H+ + Adenylosuccinate
Adenylosuccinate lyase (EC 4.3.2.2)
  genes: 43912
  SAICAR <=> Fumarate + AICAR
  Adenylosuccinate <=> AMP + Fumarate
Phosphoribosylaminoimidazolecarboxamide formyltransferase (EC 2.1.2.3)
  genes: 36335
  10-Formyltetrahydrofolate + AICAR <=> Tetrahydrofolate + FAICAR
Phosphoribosylglycinamide formyltransferase (EC 2.1.2.2)
  genes: 29024
  10-Formyltetrahydrofolate + GAR <=> H+ + Tetrahydrofolate + N-Formyl-GAR
Phosphoribosylformylglycinamidine synthase, glutamine amidotransferase subunit (EC 6.3.5.3)
  genes: 53438
  H2O + ATP + L-Glutamine + N-Formyl-GAR => ADP + Phosphate + L-Glutamate + H+ + 5'-Phosphoribosylformylglycinamidine
Phosphoribosylformylglycinamidine synthase, synthetase subunit (EC 6.3.5.3)
  genes: 53438
  H2O + ATP + L-Glutamine + N-Formyl-GAR => ADP + Phosphate + L-Glutamate + H+ + 5'-Phosphoribosylformylglycinamidine
Ribose-phosphate pyrophosphokinase (EC 2.7.6.1)
  genes: 20575
  ATP + ribose-5-phosphate <=> AMP + H+ + PRPP
Amidophosphoribosyltransferase (EC 2.4.2.14)
  genes: 27283
  H2O + L-Glutamine + PRPP => PPi + L-Glutamate + 5-Phosphoribosylamine
Phosphoribosylamine--glycine ligase (EC 6.3.4.13)
  genes: 36993
  ATP + Glycine + 5-Phosphoribosylamine <=> ADP + Phosphate + H+ + GAR
Ribonucleotide reductase of class Ia (aerobic), alpha subunit (EC 1.17.4.1)
  genes: 54521
  H2O + dUTP + Ox-Thioredoxin <=> UTP + Red-Thioredoxin
  H2O + dCTP + Ox-Thioredoxin <=> CTP + Red-Thioredoxin
  H2O + dADP + Ox-Thioredoxin <=> ADP + Red-Thioredoxin
  H2O + dGDP + Ox-Thioredoxin <=> GDP + Red-Thioredoxin
  H2O + dCDP + Ox-Thioredoxin <=> CDP + Red-Thioredoxin
  H2O + dGTP + Ox-Thioredoxin <=> GTP + Red-Thioredoxin
  H2O + dUDP + Ox-Thioredoxin <=> UDP + Red-Thioredoxin
  H2O + dATP + Ox-Thioredoxin <=> ATP + Red-Thioredoxin
Ribonucleotide reductase of class Ia (aerobic), beta subunit (EC 1.17.4.1)
  genes: 47007, 65254, 12792
  H2O + dUTP + Ox-Thioredoxin <=> UTP + Red-Thioredoxin
  H2O + dCTP + Ox-Thioredoxin <=> CTP + Red-Thioredoxin
  H2O + dADP + Ox-Thioredoxin <=> ADP + Red-Thioredoxin
  H2O + dGDP + Ox-Thioredoxin <=> GDP + Red-Thioredoxin
  H2O + dCDP + Ox-Thioredoxin <=> CDP + Red-Thioredoxin
  H2O + dGTP + Ox-Thioredoxin <=> GTP + Red-Thioredoxin
  H2O + dUDP + Ox-Thioredoxin <=> UDP + Red-Thioredoxin
  H2O + dATP + Ox-Thioredoxin <=> ATP + Red-Thioredoxin
Phosphoribosylaminoimidazole carboxylase ATPase subunit (EC 4.1.1.21)
  genes: 56990
  H+ + 5'-Phosphoribosyl-4-carboxy-5-aminoimidazole <=> CO2 + AIR
Phosphoribosylaminoimidazole carboxylase catalytic subunit (EC 4.1.1.21)
  genes: 56990
  H+ + 5'-Phosphoribosyl-4-carboxy-5-aminoimidazole <=> CO2 + AIR
Phosphoribosylformylglycinamidine cyclo-ligase (EC 6.3.3.1)
  genes: 13206
  ADP + Phosphate + H+ + AIR => ATP + 5'-Phosphoribosylformylglycinamidine
Phosphoribosylaminoimidazole-succinocarboxamide synthase (EC 6.3.2.6)
  genes: 37771
  ATP + L-Aspartate + 5'-Phosphoribosyl-4-carboxy-5-aminoimidazole => ADP + Phosphate + 2 H+ + SAICAR
Guanylate kinase (EC 2.7.4.8)
  genes: 13055, 32388
  ATP + GMP <=> ADP + GDP
IMP cyclohydrolase (EC 3.5.4.10)
  genes: 36335
  H2O + IMP => FAICAR
Inosine-5'-monophosphate dehydrogenase (EC 1.1.1.205)
  genes: 52588
  H2O + NAD + IMP <=> NADH + H+ + XMP
GMP synthase [glutamine-hydrolyzing] (EC 6.3.5.2)
  genes: 36970
  H2O + ATP + L-Glutamine + XMP => PPi + AMP + L-Glutamate + 2 H+ + GMP

PlantSEED subsystem: Purine de novo biosynthesis.
Class: Energy; Nucleic acids
MetaCyc pathways covered: 5-aminoimidazole ribonucleotide biosynthesis I; inosine-5'-phosphate biosynthesis II; superpathway of adenosine nucleotides de novo biosynthesis II